Thiamine diphosphate biosynthesis in Rhynchosporium agropyri

Class: Cofactor biosynthesis. Proteins placed by automatic annotation (unreviewed entries).

Sub-pathway: thiamine diphosphate from thiamine
Step 1 of 1: thiamine diphosphokinase (EC 2.7.6.2). Genes: RAG0_00702 (A0A1E1JUC1)
  thiamine + ATP = thiamine diphosphate + AMP + H(+) [RHEA:11576]

Sub-pathway: thiamine phosphate from 4-amino-2-methyl-5-diphosphomethylpyrimidine and 4-methyl-5-(2-phosphoethyl)-thiazole
Step 1 of 1: thiamine phosphate synthase (EC 2.5.1.3); hydroxyethylthiazole kinase (EC 2.7.1.50). Genes: RAG0_03701 (A0A1E1K5J7)
  2-[(2R,5Z)-2-carboxy-4-methylthiazol-5(2H)-ylidene]ethyl phosphate + 4-amino-2-methyl-5-(diphosphooxymethyl)pyrimidine + 2 H(+) = thiamine phosphate + CO2 + diphosphate [RHEA:47844]
  2-(2-carboxy-4-methylthiazol-5-yl)ethyl phosphate + 4-amino-2-methyl-5-(diphosphooxymethyl)pyrimidine + 2 H(+) = thiamine phosphate + CO2 + diphosphate [RHEA:47848]
  4-methyl-5-(2-phosphooxyethyl)-thiazole + 4-amino-2-methyl-5-(diphosphooxymethyl)pyrimidine + H(+) = thiamine phosphate + diphosphate [RHEA:22328]
  5-(2-hydroxyethyl)-4-methylthiazole + ATP = 4-methyl-5-(2-phosphooxyethyl)-thiazole + ADP + H(+) [RHEA:24212]
